Organism: Carpinus fangiana
Source: MapMan bin assignment (PLAZA 5.0)

Genes assigned to this bin (1):
- Cfa018528

MapMan bin: Cell cycle organisation > DNA replication > preinitiation > origin recognition complex > component ORC2
Identifier: 13.2.1.1.2
Parent bin: Cell cycle organisation > DNA replication > preinitiation > origin recognition complex
